# Predicted complex BET1-BNIP1-C19orf25-CLEC12A and others
Organism: Homo sapiens
Complex Portal accession: CPX-15825

Components:
- NBAS (NBAS subunit of NRZ tethering complex, UniProt A2RRP1)
- SNAP23 (Synaptosomal-associated protein 23, UniProt O00161)
- GOSR2 (Golgi SNAP receptor complex member 2, UniProt O14653)
- STX16 (Syntaxin-16, UniProt O14662)
- BET1 (BET1 homolog, UniProt O15155)
- STX7 (Syntaxin-7, UniProt O15400)
- YKT6 (Synaptobrevin homolog YKT6, UniProt O15498)
- ZW10 (Centromere/kinetochore protein zw10 homolog, UniProt O43264)
- STX6 (Syntaxin-6, UniProt O43752)
- STX10 (Syntaxin-10, UniProt O60499)
- VAMP4 (Vesicle-associated membrane protein 4, UniProt O75379)
- VAMP5 (Vesicle-associated membrane protein 5, UniProt O95183)
- GOSR1 (Golgi SNAP receptor complex member 1, UniProt O95249)
- SNAP29 (Synaptosomal-associated protein 29, UniProt O95721)
- NSF (Vesicle-fusing ATPase, UniProt P46459)
- VAMP7 (Vesicle-associated membrane protein 7, UniProt P51809)
- PTTG1IP (Pituitary tumor-transforming gene 1 protein-interacting protein, UniProt P53801)
- NAPA (Alpha-soluble NSF attachment protein, UniProt P54920)
- VAMP2 (Vesicle-associated membrane protein 2, UniProt P63027)
- STX4 (Syntaxin-4, UniProt Q12846)
- BNIP1 (Vesicle transport protein SEC20, UniProt Q12981)
- STX5 (Syntaxin-5, UniProt Q13190)
- STX3 (Syntaxin-3, UniProt Q13277)
- PTPRCAP (Protein tyrosine phosphatase receptor type C-associated protein, UniProt Q14761)
- VAMP3 (Vesicle-associated membrane protein 3, UniProt Q15836)
- STX1A (Syntaxin-1A, UniProt Q16623)
- CLEC12A (C-type lectin domain family 12 member A, UniProt Q5QGZ9)
- SNAP47 (Synaptosomal-associated protein 47, UniProt Q5SQN1)
- STXBP5 (Syntaxin-binding protein 5, UniProt Q5T5C0)
- RINT1 (RAD50-interacting protein 1, UniProt Q6NUQ1)
- STX12 (Syntaxin-12, UniProt Q86Y82)
- STXBP6 (Syntaxin-binding protein 6, UniProt Q8NFX7)
- SCFD2 (Sec1 family domain-containing protein 2, UniProt Q8WU76)
- SCFD1 (Sec1 family domain-containing protein 1, UniProt Q8WVM8)
- VTI1A (Vesicle transport through interaction with t-SNAREs homolog 1A, UniProt Q96AJ9)
- NAPG (Gamma-soluble NSF attachment protein, UniProt Q99747)
- VAMP8 (Vesicle-associated membrane protein 8, UniProt Q9BV40)
- NAPB (Beta-soluble NSF attachment protein, UniProt Q9H115)
- VPS45 (Vacuolar protein sorting-associated protein 45, UniProt Q9NRW7)
- USE1 (Vesicle transport protein USE1, UniProt Q9NZ43)
- STX18 (Syntaxin-18, UniProt Q9P2W9)
- VTI1B (Vesicle transport through interaction with t-SNAREs homolog 1B, UniProt Q9UEU0)
- C19orf25 (UPF0449 protein C19orf25, UniProt Q9UFG5)
- STX8 (Syntaxin-8, UniProt Q9UNK0)

hu.MAP: huMAP3_08929.1
Evidence: machine learning method evidence used in automatic assertion (ECO:0008004)